Carbon fixation in photosynthetic organisms - Spirosoma foliorum
KEGG pathway sfol00710
Organism: Spirosoma foliorum (Prokaryotes > Bacteria > Bacteroidota > Spirosoma)
The steps and any description are KEGG's general ones. This genome's genes are matched to them by orthology.
Class: Metabolism > Energy metabolism

[Reductive pentose phosphate cycle (Calvin cycle) (module M00165, partly present)]
1. CO2 + D-Ribulose 1,5-bisphosphate => 3-Phospho-D-glycerate. Reaction R00024. No gene is listed for this step.
2. 3-Phospho-D-glycerate => 3-Phospho-D-glyceroyl phosphate. ATP + 3-Phospho-D-glycerate <=> ADP + 3-Phospho-D-glyceroyl phosphate (R01512, EC 2.7.2.3). Catalysed by phosphoglycerate kinase: H3H32_02435.
3. 3-Phospho-D-glyceroyl phosphate => D-Glyceraldehyde 3-phosphate. D-Glyceraldehyde 3-phosphate + Orthophosphate + NAD+ <=> 3-Phospho-D-glyceroyl phosphate + NADH + H+ (R01061, EC 1.2.1.12). Catalysed by glyceraldehyde 3-phosphate dehydrogenase (phosphorylating): gap (H3H32_12130), H3H32_23855.
4. D-Glyceraldehyde 3-phosphate <=> Glycerone phosphate (R01015, EC 5.3.1.1). Catalysed by triosephosphate isomerase (TIM): H3H32_30560.
5. D-Glyceraldehyde 3-phosphate + Glycerone phosphate => D-Fructose 1,6-bisphosphate. D-Fructose 1,6-bisphosphate <=> Glycerone phosphate + D-Glyceraldehyde 3-phosphate (R01068, EC 4.1.2.13). Catalysed by fructose-bisphosphate aldolase, class II: fbaA (H3H32_24705).
6. D-Fructose 1,6-bisphosphate => D-Fructose 6-phosphate. D-Fructose 1,6-bisphosphate + H2O <=> D-Fructose 6-phosphate + Orthophosphate (R00762, EC 3.1.3.11). Catalysed by fructose-1,6-bisphosphatase I: fbp (H3H32_05045).
7. D-Fructose 6-phosphate + D-Glyceraldehyde 3-phosphate <=> D-Erythrose 4-phosphate + D-Xylulose 5-phosphate (R01067, EC 2.2.1.1). Catalysed by transketolase: tkt (H3H32_12235), H3H32_14080, H3H32_14090, H3H32_15365, H3H32_15375, H3H32_17915, H3H32_17930, H3H32_31750, H3H32_31755.
8. D-Erythrose 4-phosphate + Glycerone phosphate => Sedoheptulose 1,7-bisphosphate. Sedoheptulose 1,7-bisphosphate <=> Glycerone phosphate + D-Erythrose 4-phosphate (R01829, EC 4.1.2.13). Catalysed by fructose-bisphosphate aldolase, class II: fbaA.
9. From the product of step 7: D-Erythrose 4-phosphate + D-Fructose 6-phosphate => Sedoheptulose 7-phosphate + D-Glyceraldehyde 3-phosphate. Sedoheptulose 7-phosphate + D-Glyceraldehyde 3-phosphate <=> D-Erythrose 4-phosphate + D-Fructose 6-phosphate (R08575, EC 2.2.1.2). Catalysed by transaldolase: tal (H3H32_15805), fsa (H3H32_19755).
10. From the product of step 8: Sedoheptulose 1,7-bisphosphate => Sedoheptulose 7-phosphate. Reaction R01845. No gene is listed for this step.
11. Sedoheptulose 7-phosphate + D-Glyceraldehyde 3-phosphate <=> D-Ribose 5-phosphate + D-Xylulose 5-phosphate (R01641, EC 2.2.1.1). Catalysed by transketolase: tkt, H3H32_14080, H3H32_14090, H3H32_15365, H3H32_15375, H3H32_17915, H3H32_17930, H3H32_31750, H3H32_31755.
12. D-Ribose 5-phosphate <=> D-Ribulose 5-phosphate (R01056, EC 5.3.1.6). Catalysed by ribose 5-phosphate isomerase B: H3H32_15880.
13. From the product of step 11: D-Xylulose 5-phosphate => D-Ribulose 5-phosphate. D-Ribulose 5-phosphate <=> D-Xylulose 5-phosphate (R01529, EC 5.1.3.1). Catalysed by ribulose-phosphate 3-epimerase: H3H32_14060.
14. D-Ribulose 5-phosphate => D-Ribulose 1,5-bisphosphate. Reaction R01523. No gene is listed for this step.

[Further reactions]
- Oxaloacetate => (S)-Malate. (S)-Malate + NAD+ <=> Oxaloacetate + NADH + H+ (R00342, EC 1.1.1.37). Catalysed by malate dehydrogenase: mdh (H3H32_25165).
- (S)-Malate <=> Pyruvate + CO2. (S)-Malate + NADP+ <=> Pyruvate + CO2 + NADPH + H+ (R00216, EC 1.1.1.40). Catalysed by malate dehydrogenase (oxaloacetate-decarboxylating)(NADP+): H3H32_05615.
